Organism: Desulfobacula toluolica Tol2. Proteins placed by automatic annotation (unreviewed entries).

Sub-pathway: 5-aminolevulinate from L-glutamyl-tRNA(Glu)
Step 1 of 2: glutamyl-tRNA reductase (EC 1.2.1.70). Genes: hemA (TOL2_C08670, K0NE20)
  (S)-4-amino-5-oxopentanoate + tRNA(Glu) + NADP(+) = L-glutamyl-tRNA(Glu) + NADPH + H(+) [RHEA:12344]
Step 2 of 2: glutamate-1-semialdehyde 2,1-aminomutase (EC 5.4.3.8). Genes: hemL2 (TOL2_C18860, K0NMZ4)
  (S)-4-amino-5-oxopentanoate = 5-aminolevulinate [RHEA:14265]

Sub-pathway: coproporphyrinogen-III from 5-aminolevulinate
Step 1 of 4: porphobilinogen synthase (EC 4.2.1.24). Genes: hemB (TOL2_C22110, K0NNM9)
  2 5-aminolevulinate = porphobilinogen + 2 H2O + H(+) [RHEA:24064]
Step 2 of 4: hydroxymethylbilane synthase (EC 2.5.1.61). Genes: hemC (TOL2_C10710, K0NE31)
  4 porphobilinogen + H2O = hydroxymethylbilane + 4 NH4(+) [RHEA:13185]

Pathway: protoporphyrin-IX biosynthesis (porphyrin-containing compound metabolism) in Desulfobacula toluolica Tol2.
